# Protein homeostasis > proteolysis > metallopeptidase activities > FtsH endopeptidase activities > FtsH mitochondrial protease complexes

Organism: Magnolia biondii
Source: MapMan bin assignment (PLAZA 5.0)

Protein homeostasis > proteolysis > metallopeptidase activities > FtsH endopeptidase activities > FtsH mitochondrial protease complexes > component FtsH4/11 (3):
MBI01_g20326_MAGBIO MBI04_g31158_MAGBIO MBI06_g05044_MAGBIO

Protein homeostasis > proteolysis > metallopeptidase activities > FtsH endopeptidase activities > FtsH mitochondrial protease complexes > FtsH3/10 matrix-AAA protease heterodimers (3):
- MBI05_g28373_MAGBIO
- MBI13_g01851_MAGBIO
- MBI14_g12126_MAGBIO

Identifier: 19.4.5.8.1
Parent bin: Protein homeostasis > proteolysis > metallopeptidase activities > FtsH endopeptidase activities
Child terms with annotated genes: Protein homeostasis > proteolysis > metallopeptidase activities > FtsH endopeptidase activities > FtsH mitochondrial protease complexes > component FtsH4/11 (3); Protein homeostasis > proteolysis > metallopeptidase activities > FtsH endopeptidase activities > FtsH mitochondrial protease complexes > FtsH3/10 matrix-AAA protease heterodimers (3)
